Organism: Tarenaya hassleriana
Source: MapMan bin assignment (PLAZA 5.0)

ALA-ALIS flippase complex (18):
THA.LOC104815635 THA.LOC104826038 THA.LOC104805237 THA.LOC104825334 THA.LOC104812235 THA.LOC104816484 THA.LOC104812384 THA.LOC104813953 THA.LOC104823670 THA.LOC104824042 THA.LOC104806647 THA.LOC104816993 THA.LOC104810358 THA.LOC104808137 THA.LOC104810274 THA.LOC104819727 THA.LOC104821975 THA.LOC104812867

Scramblase (1):
THA.LOC104815357

MapMan bin: Lipid metabolism > lipid trafficking > endoplasmic reticulum-plastid lipid transfer > phospholipid transverse translocation
Identifier: 5.8.2.1
Parent bin: Lipid metabolism > lipid trafficking > endoplasmic reticulum-plastid lipid transfer
Child terms with annotated genes: Lipid metabolism > lipid trafficking > endoplasmic reticulum-plastid lipid transfer > phospholipid transverse translocation > ALA-ALIS flippase complex (18); Lipid metabolism > lipid trafficking > endoplasmic reticulum-plastid lipid transfer > phospholipid transverse translocation > phospholipid scramblase (1)
